Membrane bioenergetics in Castellaniella caeni NBRC 101664
Subsystem of EMBL GEMs Castellaniella caeni NBRC 101664, a genome-scale metabolic model of Castellaniella caeni NBRC 101664. It holds 3 reactions and 1 gene.
The model file names no subsystems; reactions are grouped by the subsystem or pathway that their identifiers have in BiGG, VMH, KEGG or MetaCyc, so a group may be only a fragment of its pathway.

1. FMN reductase  NADPH dependent
   FMN + H+ + Nicotinamide adenine dinucleotide phosphate - reduced -> Nicotinamide adenine dinucleotide phosphate + Flavin mononucleotide reduced  (cytosol)

2. Menauinol oxidase  72 protons
   4 H+ [cytosol] + 0.5 O2 [cytosol] + Menaquinol 7 [cytosol] -> H2O [cytosol] + 4 H+ [extracellular space] + Menaquinone 7 [cytosol]

3. NADH dehydrogenase  Menaquinone 7  no proton
   H+ + Nicotinamide adenine dinucleotide - reduced + Menaquinone 7 -> Nicotinamide adenine dinucleotide + Menaquinol 7  (cytosol)
   Genes: WP_066459310.1